UDP-alpha-D-xylose biosynthesis in Phytophthora rubi

Class: Nucleotide-sugar biosynthesis. Proteins placed by automatic annotation (unreviewed entries).

Sub-pathway: UDP-alpha-D-xylose from UDP-alpha-D-glucuronate
Step 1 of 1: UDP-glucuronate decarboxylase (EC 4.1.1.35). Genes: PR003_g7179 (A0A6A3NJ10)
  UDP-alpha-D-glucuronate + H(+) = UDP-alpha-D-xylose + CO2 [RHEA:23916]
